Thiamine biosynthesis in Tannockella kyphosi BP52G

Genome GCF_021054785.1 (Erysipelotrichia); 2 of 11 orthologous groups present.

- ThiI, Adenylyl- and sulfurtransferase ThiI (COG0301; EC 2.8.1.4): LRR82_RS05350 (WP_249030500.1, 398 aa)
- ThiN, Thiamine pyrophosphokinase (COG1564; EC 2.7.6.2): LRR82_RS01195 (WP_249029696.1, 200 aa)
Not found in this genome: ThiC (COG0422), ThiD (COG0351), ThiS (COG2104), ThiE (COG0352), ThiG (COG2022), ThiH (COG1060), ThiL (COG0611), ThiM (COG2145), ThiR (COG1992)
